A KEGG organism pathway
Organism: Marinagarivorans cellulosilyticus (Prokaryotes > Bacteria > other Gammaproteobacteria > Marinagarivorans)
The steps and any description are KEGG's general ones. This genome's genes are matched to them by orthology.
Only part of this genome's gene assignments is listed here.

## Reaction sequence 1
Step 1: 5-Phospho-alpha-D-ribose 1-diphosphate + L-Glutamine => 5-Phosphoribosylamine. 5-Phosphoribosylamine + Diphosphate + L-Glutamate <=> L-Glutamine + 5-Phospho-alpha-D-ribose 1-diphosphate + H2O (R01072, EC 2.4.2.14). Catalysed by amidophosphoribosyltransferase: MARGE09_P1117.
Step 2: 5-Phosphoribosylamine => 5'-Phosphoribosylglycinamide. ATP + 5-Phosphoribosylamine + Glycine <=> ADP + Orthophosphate + 5'-Phosphoribosylglycinamide (R04144, EC 6.3.4.13). Catalysed by phosphoribosylamine---glycine ligase: MARGE09_P0495.
Step 3: 5'-Phosphoribosylglycinamide => 5'-Phosphoribosyl-N-formylglycinamide. 10-Formyltetrahydrofolate + 5'-Phosphoribosylglycinamide <=> Tetrahydrofolate + 5'-Phosphoribosyl-N-formylglycinamide (R04325, EC 2.1.2.2). Catalysed by phosphoribosylglycinamide formyltransferase 1: MARGE09_P3339.
Step 4: 5'-Phosphoribosyl-N-formylglycinamide => 2-(Formamido)-N1-(5'-phosphoribosyl)acetamidine. ATP + 5'-Phosphoribosyl-N-formylglycinamide + L-Glutamine + H2O <=> ADP + Orthophosphate + 2-(Formamido)-N1-(5'-phosphoribosyl)acetamidine + L-Glutamate (R04463, EC 6.3.5.3). Catalysed by phosphoribosylformylglycinamidine synthase: MARGE09_P2176.
Step 5: 2-(Formamido)-N1-(5'-phosphoribosyl)acetamidine => Aminoimidazole ribotide. ATP + 2-(Formamido)-N1-(5'-phosphoribosyl)acetamidine <=> ADP + Orthophosphate + Aminoimidazole ribotide (R04208, EC 6.3.3.1). Catalysed by phosphoribosylformylglycinamidine cyclo-ligase: MARGE09_P3338.
Step 6: Aminoimidazole ribotide => 5-Carboxyamino-1-(5-phospho-D-ribosyl)imidazole. ATP + Aminoimidazole ribotide + HCO3- <=> ADP + Orthophosphate + 5-Carboxyamino-1-(5-phospho-D-ribosyl)imidazole (R07404, EC 6.3.4.18). Catalysed by 5-(carboxyamino)imidazole ribonucleotide synthase: MARGE09_P0947.
Step 7: 5-Carboxyamino-1-(5-phospho-D-ribosyl)imidazole <=> 1-(5-Phospho-D-ribosyl)-5-amino-4-imidazolecarboxylate (R07405, EC 5.4.99.18). Catalysed by 5-(carboxyamino)imidazole ribonucleotide mutase: MARGE09_P0946.
Step 8: 1-(5-Phospho-D-ribosyl)-5-amino-4-imidazolecarboxylate <=> 1-(5'-Phosphoribosyl)-5-amino-4-(N-succinocarboxamide)-imidazole. ATP + 1-(5-Phospho-D-ribosyl)-5-amino-4-imidazolecarboxylate + L-Aspartate <=> ADP + Orthophosphate + 1-(5'-Phosphoribosyl)-5-amino-4-(N-succinocarboxamide)-imidazole (R04591, EC 6.3.2.6). Catalysed by phosphoribosylaminoimidazole-succinocarboxamide synthase: MARGE09_P0365.
Step 9: 1-(5'-Phosphoribosyl)-5-amino-4-(N-succinocarboxamide)-imidazole <=> 1-(5'-Phosphoribosyl)-5-amino-4-imidazolecarboxamide. 1-(5'-Phosphoribosyl)-5-amino-4-(N-succinocarboxamide)-imidazole <=> Fumarate + 1-(5'-Phosphoribosyl)-5-amino-4-imidazolecarboxamide (R04559, EC 4.3.2.2). Catalysed by adenylosuccinate lyase: MARGE09_P3074.
Step 10: 1-(5'-Phosphoribosyl)-5-amino-4-imidazolecarboxamide => 1-(5'-Phosphoribosyl)-5-formamido-4-imidazolecarboxamide. 10-Formyltetrahydrofolate + 1-(5'-Phosphoribosyl)-5-amino-4-imidazolecarboxamide <=> Tetrahydrofolate + 1-(5'-Phosphoribosyl)-5-formamido-4-imidazolecarboxamide (R04560, EC 2.1.2.3). Catalysed by phosphoribosylaminoimidazolecarboxamide formyltransferase / IMP cyclohydrolase: MARGE09_P0496.
Step 11: 1-(5'-Phosphoribosyl)-5-formamido-4-imidazolecarboxamide <=> IMP. IMP + H2O <=> 1-(5'-Phosphoribosyl)-5-formamido-4-imidazolecarboxamide (R01127, EC 3.5.4.10). Catalysed by phosphoribosylaminoimidazolecarboxamide formyltransferase / IMP cyclohydrolase: MARGE09_P0496.

## Reaction sequence 2
Step 1: IMP => Xanthosine 5'-phosphate. IMP + NAD+ + H2O <=> Xanthosine 5'-phosphate + NADH + H+ (R01130, EC 1.1.1.205). Catalysed by IMP dehydrogenase: MARGE09_P0990.
Step 2: Xanthosine 5'-phosphate => GMP. ATP + Xanthosine 5'-phosphate + Ammonia <=> AMP + Diphosphate + GMP (R01230, EC 6.3.5.2). Catalysed by GMP synthase (glutamine-hydrolysing): MARGE09_P0991. Alternatively: ATP + Xanthosine 5'-phosphate + L-Glutamine + H2O <=> AMP + Diphosphate + GMP + L-Glutamate (R01231, EC 6.3.5.2). Catalysed by GMP synthase (glutamine-hydrolysing): MARGE09_P0991.
Step 3: GMP <=> GDP. ATP + GMP <=> ADP + GDP (R00332, EC 2.7.4.8). Catalysed by guanylate kinase: MARGE09_P0655.
Step 4: GDP <=> GTP. ATP + GDP <=> ADP + GTP (R00330, EC 2.7.4.6). Catalysed by nucleoside-diphosphate kinase: MARGE09_P2284.

## Reaction sequence 3
Step 1: IMP => N6-(1,2-Dicarboxyethyl)-AMP. GTP + IMP + L-Aspartate <=> GDP + Orthophosphate + N6-(1,2-Dicarboxyethyl)-AMP (R01135, EC 6.3.4.4). Catalysed by adenylosuccinate synthase: MARGE09_P0841.
Step 2: N6-(1,2-Dicarboxyethyl)-AMP => AMP. N6-(1,2-Dicarboxyethyl)-AMP <=> Fumarate + AMP (R01083, EC 4.3.2.2). Catalysed by adenylosuccinate lyase: MARGE09_P3074.
Step 3: AMP <=> ADP. ATP + AMP <=> 2 ADP (R00127, EC 2.7.4.3). Catalysed by adenylate kinase: MARGE09_P2698.
Step 4: ADP <=> ATP. ATP + NDP <=> ADP + Nucleoside triphosphate (R00331, EC 2.7.4.6). Catalysed by nucleoside-diphosphate kinase: MARGE09_P2284.

## Reaction sequence 4
Step 1: ADP => dADP. dADP + Thioredoxin disulfide + H2O <=> Thioredoxin + ADP (R02017, EC 1.17.4.1). Catalysed by ribonucleoside-diphosphate reductase alpha chain: MARGE09_P1368; ribonucleoside-diphosphate reductase beta chain: MARGE09_P2747.
Step 2: dADP <=> dATP. ATP + dADP <=> ADP + dATP (R01137, EC 2.7.4.6). Catalysed by nucleoside-diphosphate kinase: MARGE09_P2284.
Step 3: New starting compound: GDP => dGDP. dGDP + Thioredoxin disulfide + H2O <=> GDP + Thioredoxin (R02019, EC 1.17.4.1). Catalysed by ribonucleoside-diphosphate reductase alpha chain: MARGE09_P1368; ribonucleoside-diphosphate reductase beta chain: MARGE09_P2747.
Step 4: dGDP <=> dGTP. ATP + dGDP <=> ADP + dGTP (R01857, EC 2.7.4.6). Catalysed by nucleoside-diphosphate kinase: MARGE09_P2284.
Step 5: New starting compound: CDP => dCDP. dCDP + Thioredoxin disulfide + H2O <=> Thioredoxin + CDP (R02024, EC 1.17.4.1). Catalysed by ribonucleoside-diphosphate reductase alpha chain: MARGE09_P1368; ribonucleoside-diphosphate reductase beta chain: MARGE09_P2747.
Step 6: dCDP => dCTP. ATP + dCDP <=> ADP + dCTP (R02326, EC 2.7.4.6). Catalysed by nucleoside-diphosphate kinase: MARGE09_P2284.
Step 7: New starting compound: UDP => dUDP. dUDP + Thioredoxin disulfide + H2O <=> Thioredoxin + UDP (R02018, EC 1.17.4.1). Catalysed by ribonucleoside-diphosphate reductase alpha chain: MARGE09_P1368; ribonucleoside-diphosphate reductase beta chain: MARGE09_P2747.
Step 8: dUDP => dUTP. ATP + dUDP <=> ADP + dUTP (R02331, EC 2.7.4.6). Catalysed by nucleoside-diphosphate kinase: MARGE09_P2284.

## Reaction sequence 5 (genes listed for only part of it)
Step 1: AMP => IMP. Reaction R00181.
Step 2: IMP => Inosine. IMP + H2O <=> Inosine + Orthophosphate (R01126, EC 3.1.3.5). Catalysed by 5'-nucleotidase: MARGE09_P3169.
Step 3: From the substrate of step 1: AMP => Adenosine. AMP + H2O <=> Adenosine + Orthophosphate (R00183, EC 3.1.3.5). Catalysed by 5'-nucleotidase: MARGE09_P3169.
Step 4: Adenosine => Inosine. Adenosine + H2O <=> Inosine + Ammonia (R01560, EC 3.5.4.4). Catalysed by purine-nucleoside/S-methyl-5'-thioadenosine phosphorylase / adenosine deaminase: MARGE09_P3665.
Step 5: Inosine <=> Hypoxanthine. Inosine + Orthophosphate <=> Hypoxanthine + alpha-D-Ribose 1-phosphate (R01863, EC 2.4.2.1). Catalysed by purine-nucleoside/S-methyl-5'-thioadenosine phosphorylase / adenosine deaminase: MARGE09_P3665; purine/pyrimidine-nucleoside phosphorylase: MARGE09_P3143.
Step 6: Hypoxanthine => Xanthine. Reaction R01768 or R01769.
Step 7: Xanthine => Urate. Reaction R02103 or R02107.

## Reaction sequence 6 (genes listed for only part of it)
Step 1: GMP => Guanosine. GMP + H2O <=> Guanosine + Orthophosphate (R01227, EC 3.1.3.5). Catalysed by 5'-nucleotidase: MARGE09_P3169.
Step 2: Guanosine <=> Guanine. Guanosine + Orthophosphate <=> Guanine + alpha-D-Ribose 1-phosphate (R02147, EC 2.4.2.1). Catalysed by purine-nucleoside/S-methyl-5'-thioadenosine phosphorylase / adenosine deaminase: MARGE09_P3665; purine/pyrimidine-nucleoside phosphorylase: MARGE09_P3143.
Step 3: Guanine => Xanthine. Reaction R01676.
Step 4: Xanthine => Urate. Reaction R02103 or R02107.

## Further reactions
D-Ribose 5-phosphate => 5-Phospho-alpha-D-ribose 1-diphosphate. ATP + D-Ribose 5-phosphate <=> AMP + 5-Phospho-alpha-D-ribose 1-diphosphate (R01049, EC 2.7.6.1). Catalysed by ribose-phosphate pyrophosphokinase: MARGE09_P0281.
AMP => Adenine. AMP + H2O <=> Adenine + D-Ribose 5-phosphate (R00182, EC 3.2.2.4). Catalysed by pyrimidine/purine-5'-nucleotide nucleosidase: MARGE09_P3347.
Hypoxanthine => IMP. IMP + Diphosphate <=> Hypoxanthine + 5-Phospho-alpha-D-ribose 1-diphosphate (R01132, EC 2.4.2.8). Catalysed by hypoxanthine phosphoribosyltransferase: MARGE09_P3669.
dAMP <=> dADP. ATP + dAMP <=> ADP + dADP (R01547, EC 2.7.4.3). Catalysed by adenylate kinase: MARGE09_P2698.
dAMP <=> Deoxyadenosine. dAMP + H2O <=> Deoxyadenosine + Orthophosphate (R02088, EC 3.1.3.5, 3.1.3.89). Catalysed by 5'-nucleotidase: MARGE09_P3169; 5'-deoxynucleotidase: MARGE09_P2044.
Adenosine <=> Adenine. Adenosine + Orthophosphate <=> Adenine + alpha-D-Ribose 1-phosphate (R01561, EC 2.4.2.1). Catalysed by purine-nucleoside/S-methyl-5'-thioadenosine phosphorylase / adenosine deaminase: MARGE09_P3665; purine/pyrimidine-nucleoside phosphorylase: MARGE09_P3143.
Xanthine => Xanthosine 5'-phosphate. Xanthosine 5'-phosphate + Diphosphate <=> Xanthine + 5-Phospho-alpha-D-ribose 1-diphosphate (R02142, EC 2.4.2.8). Catalysed by hypoxanthine phosphoribosyltransferase: MARGE09_P3669.
Xanthosine 5'-phosphate => Xanthosine. Xanthosine 5'-phosphate + H2O <=> Xanthosine + Orthophosphate (R02719, EC 3.1.3.5). Catalysed by 5'-nucleotidase: MARGE09_P3169.
Xanthosine <=> Xanthine. Xanthosine + Orthophosphate <=> Xanthine + alpha-D-Ribose 1-phosphate (R02297, EC 2.4.2.1). Catalysed by purine/pyrimidine-nucleoside phosphorylase: MARGE09_P3143.
Urea => HCO3- + Ammonia. Urea + 2 H2O <=> HCO3- + 2 Ammonia (R13420, EC 3.5.1.5). Catalysed by urease subunit alpha: MARGE09_P1604; urease subunit beta: MARGE09_P1603; urease subunit gamma: MARGE09_P1602.
P1,P4-Bis(5'-adenosyl)tetraphosphate => ADP. P1,P4-Bis(5'-adenosyl)tetraphosphate + H2O <=> 2 ADP (R00125, EC 3.6.1.41). Catalysed by bis(5'-nucleosyl)-tetraphosphatase (symmetrical): MARGE09_P3473.
ATP => AMP. ATP + H2O <=> AMP + Diphosphate (R00087, EC 3.6.1.9). Catalysed by nucleoside triphosphate diphosphatase: MARGE09_P2697.
ATP => 3',5'-Cyclic AMP. ATP <=> 3',5'-Cyclic AMP + Diphosphate (R00089, EC 4.6.1.1). Catalysed by adenylate cyclase: MARGE09_P0860, MARGE09_P2118.
3',5'-Cyclic AMP => AMP. 3',5'-Cyclic AMP + H2O <=> AMP (R00191, EC 3.1.4.53). Catalysed by 3',5'-cyclic-AMP phosphodiesterase: MARGE09_P2982.
Guanine => GMP. GMP + Diphosphate <=> Guanine + 5-Phospho-alpha-D-ribose 1-diphosphate (R01229, EC 2.4.2.8). Catalysed by hypoxanthine phosphoribosyltransferase: MARGE09_P3669.
dGTP => dGMP. dGTP + H2O <=> dGMP + Diphosphate (R01855, EC 3.6.1.-). Catalysed by XTP/dITP diphosphohydrolase: MARGE09_P2147.
dGMP <=> Deoxyguanosine. dGMP + H2O <=> Deoxyguanosine + Orthophosphate (R01968, EC 3.1.3.5, 3.1.3.89). Catalysed by 5'-nucleotidase: MARGE09_P3169; 5'-deoxynucleotidase: MARGE09_P2044.
dGMP <=> dGDP. ATP + dGMP <=> ADP + dGDP (R02090, EC 2.7.4.8). Catalysed by guanylate kinase: MARGE09_P0655.
N6-Succino-2-amino-2'-deoxyadenylate => dZMP. N6-Succino-2-amino-2'-deoxyadenylate <=> dZMP + Fumarate (R12851, EC 4.3.2.2). Catalysed by adenylosuccinate lyase: MARGE09_P3074.
dZMP => dZDP. dZMP + ATP <=> dZDP + ADP (R12852, EC 2.7.4.8). Catalysed by guanylate kinase: MARGE09_P0655.
dZDP => dZTP. dZDP + ATP <=> dZTP + ADP (R12853, EC 2.7.4.6). Catalysed by nucleoside-diphosphate kinase: MARGE09_P2284.
GTP => GMP. GTP + H2O <=> GMP + Diphosphate (R00426, EC 3.6.1.9). Catalysed by nucleoside triphosphate diphosphatase: MARGE09_P2697.
GTP => Guanosine 3'-diphosphate 5'-triphosphate. ATP + GTP <=> AMP + Guanosine 3'-diphosphate 5'-triphosphate (R00429, EC 2.7.6.5). Catalysed by GTP pyrophosphokinase: MARGE09_P2696; GTP diphosphokinase / guanosine-3',5'-bis(diphosphate) 3'-diphosphatase: MARGE09_P0653.
Guanosine 3'-diphosphate 5'-triphosphate <=> Guanosine 3',5'-bis(diphosphate). Guanosine 3'-diphosphate 5'-triphosphate + H2O <=> Guanosine 3',5'-bis(diphosphate) + Orthophosphate (R03409, EC 3.6.1.11, 3.6.1.40). Catalysed by exopolyphosphatase / guanosine-5'-triphosphate,3'-diphosphate pyrophosphatase: MARGE09_P2344.
Guanosine 3',5'-bis(diphosphate) <=> GDP. Guanosine 3',5'-bis(diphosphate) + H2O <=> GDP + Diphosphate (R00336, EC 3.1.7.2). Catalysed by GTP diphosphokinase / guanosine-3',5'-bis(diphosphate) 3'-diphosphatase: MARGE09_P0653.
GTP => 3',5'-Cyclic GMP. GTP <=> 3',5'-Cyclic GMP + Diphosphate (R00434, EC 4.6.1.1). Catalysed by adenylate cyclase: MARGE09_P0860, MARGE09_P2118.
IDP <=> ITP. ATP + IDP <=> ADP + ITP (R00722, EC 2.7.4.6). Catalysed by nucleoside-diphosphate kinase: MARGE09_P2284.
ITP => IMP. ITP + H2O <=> IMP + Diphosphate (R00720, EC 3.6.1.66). Catalysed by XTP/dITP diphosphohydrolase: MARGE09_P2147; nucleoside triphosphate diphosphatase: MARGE09_P2697.
ADP-ribose => D-Ribose 5-phosphate. ADP-ribose + H2O <=> AMP + D-Ribose 5-phosphate (R01054, EC 3.6.1.13, 3.6.1.-). Catalysed by ADP-ribose diphosphatase: MARGE09_P2984.
alpha-D-Ribose 1-phosphate <=> D-Ribose 5-phosphate (R01057, EC 5.4.2.2). Catalysed by phosphoglucomutase: MARGE09_P3866; phosphomannomutase / phosphoglucomutase: MARGE09_P0636.
XTP => Xanthosine 5'-phosphate. XTP + H2O <=> Xanthosine 5'-phosphate + Diphosphate (R02720, EC 3.6.1.66). Catalysed by XTP/dITP diphosphohydrolase: MARGE09_P2147.
dIDP <=> dITP. ATP + dIDP <=> ADP + dITP (R03530, EC 2.7.4.6). Catalysed by nucleoside-diphosphate kinase: MARGE09_P2284.
dITP => 2'-Deoxyinosine 5'-phosphate. dITP + H2O <=> 2'-Deoxyinosine 5'-phosphate + Diphosphate (R03531, EC 3.6.1.66). Catalysed by XTP/dITP diphosphohydrolase: MARGE09_P2147.
2',3'-Cyclic AMP => 3'-AMP. 2',3'-Cyclic AMP + H2O <=> 3'-AMP (R03537, EC 3.1.4.16). Catalysed by 2',3'-cyclic-nucleotide 2'-phosphodiesterase / 3'-nucleotidase: MARGE09_P1468.
3'-AMP => Adenosine. 3'-AMP + H2O <=> Adenosine + Orthophosphate (R01562, EC 3.1.3.6). Catalysed by 2',3'-cyclic-nucleotide 2'-phosphodiesterase / 3'-nucleotidase: MARGE09_P1468.
2',3'-Cyclic GMP => Guanosine 3'-phosphate. 2',3'-Cyclic GMP + H2O <=> Guanosine 3'-phosphate (R05135, EC 3.1.4.16). Catalysed by 2',3'-cyclic-nucleotide 2'-phosphodiesterase / 3'-nucleotidase: MARGE09_P1468.
Guanosine 3'-phosphate => Guanosine. Guanosine 3'-phosphate + H2O <=> Guanosine + Orthophosphate (R02148, EC 3.1.3.6). Catalysed by 2',3'-cyclic-nucleotide 2'-phosphodiesterase / 3'-nucleotidase: MARGE09_P1468.
Sulfate => Adenylyl sulfate. ATP + Sulfate <=> Diphosphate + Adenylyl sulfate (R00529, EC 2.7.7.4). Catalysed by sulfate adenylyltransferase subunit 1: MARGE09_P2793; sulfate adenylyltransferase subunit 2: MARGE09_P2792.

The pathway described above: Purine metabolism - Marinagarivorans cellulosilyticus
KEGG pathway marq00230
Class: Metabolism > Nucleotide metabolism

## Modules complete in this genome
De novo purine biosynthesis, PRPP + glutamine => IMP (M00048)
Adenine ribonucleotide biosynthesis, IMP => ADP,ATP (M00049)
Guanine ribonucleotide biosynthesis, IMP => GDP,GTP (M00050)
Deoxyribonucleotide biosynthesis, ADP/GDP/CDP/UDP => dATP/dGTP/dCTP/dUTP (M00053)
PRPP biosynthesis, ribose-5P => PRPP (M00005)
